L-homocysteine biosynthesis in Advenella mimigardefordensis DPN7

Class: Amino-acid biosynthesis. Proteins placed by automatic annotation (unreviewed entries).

Sub-pathway: L-homocysteine from S-adenosyl-L-homocysteine
Step 1 of 1: adenosylhomocysteinase (EC 3.13.2.1). Genes: ahcY (MIM_c05190, W0PB18)
  S-adenosyl-L-homocysteine + H2O = L-homocysteine + adenosine [RHEA:21708]
